ecModel_batch_curated (Yeast-Species-GEMs, ec_Tetrapisispora_blattae_GEM): Biosynthesis of secondary metabolites (part 5 of 6)
Organism: Henningerozyma blattae
880 reactions and 263 genes.

610. TAG lipase (1-16:1, 2-18:1, 3-18:0), lipid particle (r_3286), EC 3.1.1.-, 3.1.1.3
   triglyceride (1-16:1, 2-18:1, 3-18:0) + H2O => H+ + stearate + diglyceride (1-16:1, 2-18:1)  (lipid particle)
   Genes: I2H2A7_TETBL or I2H8W8_TETBL or I2H8D3_TETBL or I2GX52_TETBL

611. TAG lipase (1-16:1, 2-18:1, 3-18:1), lipid particle (r_3287), EC 3.1.1.-, 3.1.1.3
   triglyceride (1-16:1, 2-18:1, 3-18:1) + H2O => H+ + oleate + diglyceride (1-16:1, 2-18:1)  (lipid particle)
   Genes: I2H2A7_TETBL or I2H8W8_TETBL or I2H8D3_TETBL or I2GX52_TETBL

612. TAG lipase (1-18:0, 2-18:1, 3-16:0), lipid particle (r_3288), EC 3.1.1.-, 3.1.1.3
   triglyceride (1-18:0, 2-18:1, 3-16:0) + H2O => H+ + palmitate + diglyceride (1-18:0, 2-18:1)  (lipid particle)
   Genes: I2H2A7_TETBL or I2H8W8_TETBL or I2H8D3_TETBL or I2GX52_TETBL

613. TAG lipase (1-18:0, 2-18:1, 3-16:1), lipid particle (r_3289), EC 3.1.1.-, 3.1.1.3
   triglyceride (1-18:0, 2-18:1, 3-16:1) + H2O => H+ + palmitoleate + diglyceride (1-18:0, 2-18:1)  (lipid particle)
   Genes: I2H2A7_TETBL or I2H8W8_TETBL or I2H8D3_TETBL or I2GX52_TETBL

614. TAG lipase (1-18:0, 2-18:1, 3-18:0), lipid particle (r_3290), EC 3.1.1.-, 3.1.1.3
   triglyceride (1-18:0, 2-18:1, 3-18:0) + H2O => H+ + stearate + diglyceride (1-18:0, 2-18:1)  (lipid particle)
   Genes: I2H2A7_TETBL or I2H8W8_TETBL or I2H8D3_TETBL or I2GX52_TETBL

615. TAG lipase (1-18:0, 2-18:1, 3-18:1), lipid particle (r_3291), EC 3.1.1.-, 3.1.1.3
   triglyceride (1-18:0, 2-18:1, 3-18:1) + H2O => H+ + oleate + diglyceride (1-18:0, 2-18:1)  (lipid particle)
   Genes: I2H2A7_TETBL or I2H8W8_TETBL or I2H8D3_TETBL or I2GX52_TETBL

616. TAG lipase (1-18:1, 2-18:1, 3-16:0), lipid particle (r_3292), EC 3.1.1.-, 3.1.1.3
   triglyceride (1-18:1, 2-18:1, 3-16:0) + H2O => H+ + palmitate + diglyceride (1-18:1, 2-18:1)  (lipid particle)
   Genes: I2H2A7_TETBL or I2H8W8_TETBL or I2H8D3_TETBL or I2GX52_TETBL

617. TAG lipase (1-18:1, 2-18:1, 3-16:1), lipid particle (r_3293), EC 3.1.1.-, 3.1.1.3
   triglyceride (1-18:1, 2-18:1, 3-16:1) + H2O => H+ + palmitoleate + diglyceride (1-18:1, 2-18:1)  (lipid particle)
   Genes: I2H2A7_TETBL or I2H8W8_TETBL or I2H8D3_TETBL or I2GX52_TETBL

618. TAG lipase (1-18:1, 2-18:1, 3-18:0), lipid particle (r_3294), EC 3.1.1.-, 3.1.1.3
   triglyceride (1-18:1, 2-18:1, 3-18:0) + H2O => H+ + stearate + diglyceride (1-18:1, 2-18:1)  (lipid particle)
   Genes: I2H2A7_TETBL or I2H8W8_TETBL or I2H8D3_TETBL or I2GX52_TETBL

619. TAG lipase (1-18:1, 2-18:1, 3-18:1), lipid particle (r_3295), EC 3.1.1.-, 3.1.1.3
   triglyceride (1-18:1, 2-18:1, 3-18:1) + H2O => H+ + oleate + diglyceride (1-18:1, 2-18:1)  (lipid particle)
   Genes: I2H2A7_TETBL or I2H8W8_TETBL or I2H8D3_TETBL or I2GX52_TETBL

620. PC phospholipase A2 (1-16:0, 2-16:1), lipid particle (r_3316), EC 3.1.1.3
   H2O + phosphatidylcholine (1-16:0, 2-16:1) => H+ + palmitoleate + 1-acylglycerophosphocholine (16:0)  (lipid particle)
   Genes: I2H8W8_TETBL or I2GX52_TETBL

621. PC phospholipase A2 (1-16:1, 2-16:1), lipid particle (r_3317), EC 3.1.1.3
   H2O + phosphatidylcholine (1-16:1, 2-16:1) => H+ + palmitoleate + 1-acylglycerophosphocholine (16:1)  (lipid particle)
   Genes: I2H8W8_TETBL or I2GX52_TETBL

622. PC phospholipase A2 (1-18:0, 2-16:1), lipid particle (r_3318), EC 3.1.1.3
   H2O + phosphatidylcholine (1-18:0, 2-16:1) => H+ + palmitoleate + 1-acylglycerophosphocholine (18:0)  (lipid particle)
   Genes: I2H8W8_TETBL or I2GX52_TETBL

623. PC phospholipase A2 (1-18:1, 2-16:1), lipid particle (r_3319), EC 3.1.1.3
   H2O + phosphatidylcholine (1-18:1, 2-16:1) => H+ + palmitoleate + 1-acylglycerophosphocholine (18:1)  (lipid particle)
   Genes: I2H8W8_TETBL or I2GX52_TETBL

624. PC phospholipase A2 (1-16:0, 2-18:1), lipid particle (r_3320), EC 3.1.1.3
   H2O + phosphatidylcholine (1-16:0, 2-18:1) => H+ + oleate + 1-acylglycerophosphocholine (16:0)  (lipid particle)
   Genes: I2H8W8_TETBL or I2GX52_TETBL

625. PC phospholipase A2 (1-16:1, 2-18:1), lipid particle (r_3321), EC 3.1.1.3
   H2O + phosphatidylcholine (1-16:1, 2-18:1) => H+ + oleate + 1-acylglycerophosphocholine (16:1)  (lipid particle)
   Genes: I2H8W8_TETBL or I2GX52_TETBL

626. PC phospholipase A2 (1-18:0, 2-18:1), lipid particle (r_3322), EC 3.1.1.3
   H2O + phosphatidylcholine (1-18:0, 2-18:1) => H+ + oleate + 1-acylglycerophosphocholine (18:0)  (lipid particle)
   Genes: I2H8W8_TETBL or I2GX52_TETBL

627. PC phospholipase A2 (1-18:1, 2-18:1), lipid particle (r_3323), EC 3.1.1.3
   H2O + phosphatidylcholine (1-18:1, 2-18:1) => H+ + oleate + 1-acylglycerophosphocholine (18:1)  (lipid particle)
   Genes: I2H8W8_TETBL or I2GX52_TETBL

628. PE phospholipase A2 (1-16:0, 2-16:1), lipid particle (r_3324), EC 3.1.1.3
   H2O + phosphatidylethanolamine (1-16:0, 2-16:1) => H+ + palmitoleate + 1-acylglycerophosphoethanolamine (16:0)  (lipid particle)
   Genes: I2H8W8_TETBL or I2GX52_TETBL

629. PE phospholipase A2 (1-16:1, 2-16:1), lipid particle (r_3325), EC 3.1.1.3
   H2O + phosphatidylethanolamine (1-16:1, 2-16:1) => H+ + palmitoleate + 1-acylglycerophosphoethanolamine (16:1)  (lipid particle)
   Genes: I2H8W8_TETBL or I2GX52_TETBL

630. PE phospholipase A2 (1-18:0, 2-16:1), lipid particle (r_3326), EC 3.1.1.3
   H2O + phosphatidylethanolamine (1-18:0, 2-16:1) => H+ + palmitoleate + 1-acylglycerophosphoethanolamine (18:0)  (lipid particle)
   Genes: I2H8W8_TETBL or I2GX52_TETBL

631. PE phospholipase A2 (1-18:1, 2-16:1), lipid particle (r_3327), EC 3.1.1.3
   H2O + phosphatidylethanolamine (1-18:1, 2-16:1) => H+ + palmitoleate + 1-acylglycerophosphoethanolamine (18:1)  (lipid particle)
   Genes: I2H8W8_TETBL or I2GX52_TETBL

632. PE phospholipase A2 (1-16:0, 2-18:1), lipid particle (r_3328), EC 3.1.1.3
   H2O + phosphatidylethanolamine (1-16:0, 2-18:1) => H+ + oleate + 1-acylglycerophosphoethanolamine (16:0)  (lipid particle)
   Genes: I2H8W8_TETBL or I2GX52_TETBL

633. PE phospholipase A2 (1-16:1, 2-18:1), lipid particle (r_3329), EC 3.1.1.3
   H2O + phosphatidylethanolamine (1-16:1, 2-18:1) => H+ + oleate + 1-acylglycerophosphoethanolamine (16:1)  (lipid particle)
   Genes: I2H8W8_TETBL or I2GX52_TETBL

634. PE phospholipase A2 (1-18:0, 2-18:1), lipid particle (r_3330), EC 3.1.1.3
   H2O + phosphatidylethanolamine (1-18:0, 2-18:1) => H+ + oleate + 1-acylglycerophosphoethanolamine (18:0)  (lipid particle)
   Genes: I2H8W8_TETBL or I2GX52_TETBL

635. PE phospholipase A2 (1-18:1, 2-18:1), lipid particle (r_3331), EC 3.1.1.3
   H2O + phosphatidylethanolamine (1-18:1, 2-18:1) => H+ + oleate + 1-acylglycerophosphoethanolamine (18:1)  (lipid particle)
   Genes: I2H8W8_TETBL or I2GX52_TETBL

636. 1-(5-phosphoribosyl)-5-[(5-phosphoribosylamino)methylideneamino)imidazole-4-carboxamide isomerase (No1) (r_0007No1)
   1-(5-phospho-D-ribosyl)-5-[(5-phospho-D-ribosylamino)methylideneamino]imidazole-4-carboxamide + 8.6806e-06 prot_I2H9U7 => 5-[(5-phospho-1-deoxy-D-ribulos-1-ylamino)methylideneamino]-1-(5-phospho-D-ribosyl)imidazole-4-carboxamide  (cytoplasm)
   Genes: I2H9U7_TETBL

637. 2-deoxy-D-arabino-heptulosonate 7-phosphate synthetase (arm) (arm_r_0020)
   D-erythrose 4-phosphate + H2O + phosphoenolpyruvate => pmet_r_0020  (mitochondrion)
   Genes: I2H4K9_TETBL or I2GV31_TETBL

638. 2-deoxy-D-arabino-heptulosonate 7-phosphate synthetase (No1) (r_0020No1)
   pmet_r_0020 [mitochondrion] + 2.3742e-05 prot_I2H4K9 [cytoplasm] => 7-phospho-2-dehydro-3-deoxy-D-arabino-heptonic acid [mitochondrion] + phosphate [mitochondrion]
   Genes: I2H4K9_TETBL

639. 2-deoxy-D-arabino-heptulosonate 7-phosphate synthetase (No2) (r_0020No2)
   pmet_r_0020 [mitochondrion] + 2.3742e-05 prot_I2GV31 [cytoplasm] => 7-phospho-2-dehydro-3-deoxy-D-arabino-heptonic acid [mitochondrion] + phosphate [mitochondrion]
   Genes: I2GV31_TETBL

640. 2-hexaprenyl-6-methoxyphenol monooxygenase (No1) (r_0022No1)
   2-hexaprenyl-6-methoxyphenol [mitochondrion] + oxygen [mitochondrion] + 5.6689e-06 prot_I2GVC2 [cytoplasm] + 5.6689e-06 prot_I2GW56 [cytoplasm] + 5.6689e-06 prot_I2GXD5 [cytoplasm] + 5.6689e-06 prot_I2GY73 [cytoplasm] + 5.6689e-06 prot_I2H369 [cytoplasm] + 5.6689e-06 prot_I2H404 [cytoplasm] + 5.6689e-06 prot_I2H7L4 [cytoplasm] => 2-hexaprenyl-6-methoxy-1,4-benzoquinone [mitochondrion] + H2O [mitochondrion]
   Genes: I2H7L4_TETBL and I2GXD5_TETBL and I2GW56_TETBL and I2H404_TETBL and I2H369_TETBL and I2GY73_TETBL and I2GVC2_TETBL

641. 2-hexaprenyl-6-methoxy-1,4-benzoquinone methyltransferase (No1) (r_0021No1)
   2-hexaprenyl-6-methoxy-1,4-benzoquinone [mitochondrion] + S-adenosyl-L-methionine [mitochondrion] + 3.9683e-05 prot_I2GVC2 [cytoplasm] + 3.9683e-05 prot_I2GW56 [cytoplasm] + 3.9683e-05 prot_I2GXD5 [cytoplasm] + 3.9683e-05 prot_I2GY73 [cytoplasm] + 3.9683e-05 prot_I2H369 [cytoplasm] + 3.9683e-05 prot_I2H404 [cytoplasm] + 3.9683e-05 prot_I2H7L4 [cytoplasm] => 2-hexaprenyl-6-methoxy-3-methyl-1,4-benzoquinone [mitochondrion] + H+ [mitochondrion] + S-adenosyl-L-homocysteine [mitochondrion]
   Genes: I2H7L4_TETBL and I2GXD5_TETBL and I2GW56_TETBL and I2H404_TETBL and I2H369_TETBL and I2GY73_TETBL and I2GVC2_TETBL

642. quinone oxidoreductase (No1) (r_0963No1)
   2-hexaprenyl-6-methoxy-3-methyl-1,4-benzoquinone [mitochondrion] + H+ [mitochondrion] + NADH [mitochondrion] + oxygen [mitochondrion] + 0.00020425 prot_I2GVC2 [cytoplasm] + 0.00020425 prot_I2GW56 [cytoplasm] + 0.00020425 prot_I2GXD5 [cytoplasm] + 0.00020425 prot_I2GY73 [cytoplasm] + 0.00020425 prot_I2H369 [cytoplasm] + 0.00020425 prot_I2H404 [cytoplasm] + 0.00020425 prot_I2H7L4 [cytoplasm] => 2-hexaprenyl-5-hydroxy-6-methoxy-3-methyl-1,4-benzoquinone [mitochondrion] + H2O [mitochondrion] + NAD [mitochondrion]
   Genes: I2H7L4_TETBL and I2GXD5_TETBL and I2GW56_TETBL and I2H404_TETBL and I2H369_TETBL and I2GY73_TETBL and I2GVC2_TETBL

643. hexaprenyldihydroxybenzoate methyltransferase (No1) (r_0532No1)
   2-hexaprenyl-5-hydroxy-6-methoxy-3-methyl-1,4-benzoquinone [mitochondrion] + H+ [mitochondrion] + S-adenosyl-L-methionine [mitochondrion] + 3.9683e-05 prot_I2GVC2 [cytoplasm] + 3.9683e-05 prot_I2GW56 [cytoplasm] + 3.9683e-05 prot_I2GXD5 [cytoplasm] + 3.9683e-05 prot_I2GY73 [cytoplasm] + 3.9683e-05 prot_I2H369 [cytoplasm] + 3.9683e-05 prot_I2H404 [cytoplasm] + 3.9683e-05 prot_I2H7L4 [cytoplasm] => S-adenosyl-L-homocysteine [mitochondrion] + ubiquinol-6 [mitochondrion]
   Genes: I2H7L4_TETBL and I2GXD5_TETBL and I2GW56_TETBL and I2H404_TETBL and I2H369_TETBL and I2GY73_TETBL and I2GVC2_TETBL

644. 2-oxo-4-methyl-3-carboxypentanoate decarboxylation (arm) (arm_r_0030)
   (2S)-2-isopropyl-3-oxosuccinate + H+ => pmet_r_0030  (mitochondrion)
   Genes: I2H598_TETBL or I2GXJ8_TETBL

645. 2-oxo-4-methyl-3-carboxypentanoate decarboxylation (No1) (r_0030No1)
   2.2474e-07 prot_I2H598 [cytoplasm] + pmet_r_0030 [mitochondrion] => 4-methyl-2-oxopentanoate [mitochondrion] + carbon dioxide [mitochondrion]
   Genes: I2H598_TETBL

646. 2-oxo-4-methyl-3-carboxypentanoate decarboxylation (No2) (r_0030No2)
   2.2474e-07 prot_I2GXJ8 [cytoplasm] + pmet_r_0030 [mitochondrion] => 4-methyl-2-oxopentanoate [mitochondrion] + carbon dioxide [mitochondrion]
   Genes: I2GXJ8_TETBL

647. acetyl-CoA synthetase nuclear (arm) (arm_r_0114)
   acetate + ATP + coenzyme A => pmet_r_0114  (nucleus)
   Genes: I2H7P1_TETBL or I2H431_TETBL

648. acetyl-CoA synthetase nuclear (No1) (r_0114No1)
   4.1708e-06 prot_I2H7P1 [cytoplasm] + pmet_r_0114 [nucleus] => acetyl-CoA [nucleus] + AMP [nucleus] + diphosphate [nucleus]
   Genes: I2H7P1_TETBL

649. acetyl-CoA synthetase nuclear (No2) (r_0114No2)
   4.1708e-06 prot_I2H431 [cytoplasm] + pmet_r_0114 [nucleus] => acetyl-CoA [nucleus] + AMP [nucleus] + diphosphate [nucleus]
   Genes: I2H431_TETBL

650. adenylate kinase (arm) (arm_r_0148)
   AMP + ATP => pmet_r_0148  (cytoplasm)
   Genes: I2H411_TETBL or I2H967_TETBL

651. adenylate kinase (No1) (r_0148No1)
   pmet_r_0148 + 5.5556e-06 prot_I2H411 => 2 ADP  (cytoplasm)
   Genes: I2H411_TETBL

652. adenylate kinase (No2) (r_0148No2)
   pmet_r_0148 + 5.5556e-06 prot_I2H967 => 2 ADP  (cytoplasm)
   Genes: I2H967_TETBL

653. adenylate kinase (No1) (r_0149No1)
   AMP [mitochondrion] + ATP [mitochondrion] + 2.3742e-06 prot_I2H6B7 [cytoplasm] => 2 ADP [mitochondrion]
   Genes: I2H6B7_TETBL

654. adenylate kinase (GTP) (No1) (r_0150No1)
   AMP [mitochondrion] + GTP [mitochondrion] + 2.3742e-06 prot_I2H6B7 [cytoplasm] => ADP [mitochondrion] + GDP [mitochondrion]
   Genes: I2H6B7_TETBL

655. aldehyde dehydrogenase (2-phenylethanol, NAD) (arm) (arm_r_0169)
   H+ + NADH + phenylacetaldehyde => pmet_r_0169  (cytoplasm)
   Genes: I2H4U6_TETBL or I2H8S2_TETBL or I2H4U6_TETBL or I2H3Z8_TETBL

656. aldehyde dehydrogenase (2-phenylethanol, NAD) (No1) (r_0169No1)
   8.0515e-06 prot_I2H4U6 + pmet_r_0169 => 2-phenylethanol + NAD  (cytoplasm)
   Genes: I2H4U6_TETBL

657. aldehyde dehydrogenase (2-phenylethanol, NAD) (No2) (r_0169No2)
   8.0515e-06 prot_I2H8S2 + pmet_r_0169 => 2-phenylethanol + NAD  (cytoplasm)
   Genes: I2H8S2_TETBL

658. aldehyde dehydrogenase (2-phenylethanol, NAD) (No3) (r_0169No3)
   8.0515e-06 prot_I2H3Z8 + pmet_r_0169 => 2-phenylethanol + NAD  (cytoplasm)
   Genes: I2H4U6_TETBL

659. formaldehyde dehydrogenase (No1) (r_0443No1)
   formaldehyde + glutathione + NAD + 3.1458e-06 prot_I2H3Z8 => H+ + NADH + S-formylglutathione  (cytoplasm)
   Genes: I2H3Z8_TETBL

660. glycogen phosphorylase (arm) (arm_r_0511)
   glycogen + phosphate => pmet_r_0511  (cytoplasm)
   Genes: I2H5S5_TETBL or I2H9C4_TETBL

661. glycogen phosphorylase (No1) (r_0511No1)
   pmet_r_0511 + 5.5006e-06 prot_I2H5S5 => D-glucose 1-phosphate  (cytoplasm)
   Genes: I2H5S5_TETBL

662. glycogen phosphorylase (No2) (r_0511No2)
   pmet_r_0511 + 5.5006e-06 prot_I2H9C4 => D-glucose 1-phosphate  (cytoplasm)
   Genes: I2H9C4_TETBL

663. hexokinase (D-fructose:ATP) (arm) (arm_r_0533)
   ATP + D-fructose => pmet_r_0533  (cytoplasm)
   Genes: I2H3X2_TETBL or I2H9F5_TETBL or I2GZA4_TETBL

664. hexokinase (D-fructose:ATP) (No1) (r_0533No1)
   pmet_r_0533 + 4.9781e-06 prot_I2H3X2 => ADP + D-fructose 6-phosphate + H+  (cytoplasm)
   Genes: I2H3X2_TETBL

665. hexokinase (D-fructose:ATP) (No2) (r_0533No2)
   pmet_r_0533 + 4.9781e-06 prot_I2H9F5 => ADP + D-fructose 6-phosphate + H+  (cytoplasm)
   Genes: I2H9F5_TETBL

666. hexokinase (D-fructose:ATP) (No3) (r_0533No3)
   pmet_r_0533 + 4.9781e-06 prot_I2GZA4 => ADP + D-fructose 6-phosphate + H+  (cytoplasm)
   Genes: I2GZA4_TETBL

667. hexokinase (D-mannose:ATP) (arm) (arm_r_0535)
   ATP + D-mannose => pmet_r_0535  (cytoplasm)
   Genes: I2H3X2_TETBL or I2H9F5_TETBL or I2GZA4_TETBL

668. hexokinase (D-mannose:ATP) (No1) (r_0535No1)
   4.9781e-06 prot_I2H3X2 + pmet_r_0535 => ADP + D-mannose 6-phosphate + H+  (cytoplasm)
   Genes: I2H3X2_TETBL

669. hexokinase (D-mannose:ATP) (No2) (r_0535No2)
   4.9781e-06 prot_I2H9F5 + pmet_r_0535 => ADP + D-mannose 6-phosphate + H+  (cytoplasm)
   Genes: I2H9F5_TETBL

670. hexokinase (D-mannose:ATP) (No3) (r_0535No3)
   4.9781e-06 prot_I2GZA4 + pmet_r_0535 => ADP + D-mannose 6-phosphate + H+  (cytoplasm)
   Genes: I2GZA4_TETBL

671. isocitrate dehydrogenase (NADP+), peroxisomal (arm) (arm_r_0661)
   isocitrate + NADP(+) => pmet_r_0661  (peroxisome)
   Genes: I2H0P2_TETBL or I2GWT9_TETBL

672. isocitrate dehydrogenase (NADP+), peroxisomal (No1) (r_0661No1)
   4.7646e-06 prot_I2H0P2 [cytoplasm] + pmet_r_0661 [peroxisome] => 2-oxoglutarate [peroxisome] + carbon dioxide [peroxisome] + NADPH [peroxisome]
   Genes: I2H0P2_TETBL

673. isocitrate dehydrogenase (NADP+), peroxisomal (No2) (r_0661No2)
   4.7646e-06 prot_I2GWT9 [cytoplasm] + pmet_r_0661 [peroxisome] => 2-oxoglutarate [peroxisome] + carbon dioxide [peroxisome] + NADPH [peroxisome]
   Genes: I2GWT9_TETBL

674. L-hydroxyproline reductase (NADP) (No1) (r_0687No1)
   1-pyrroline-3-hydroxy-5-carboxylic acid + 2 H+ + NADPH + 4.0026e-07 prot_I2H626 => L-proline + NADP(+)  (cytoplasm)
   Genes: I2H626_TETBL

675. L-threonine deaminase (No1) (r_0693No1)
   L-threonine [mitochondrion] + 9.6787e-07 prot_I2H1Q1 [cytoplasm] => 2-oxobutanoate [mitochondrion] + ammonium [mitochondrion]
   Genes: I2H1Q1_TETBL

676. lanosterol synthase (No1) (r_0698No1)
   (S)-2,3-epoxysqualene + 7.6947e-07 prot_I2GVG0 => lanosterol  (cytoplasm)
   Genes: I2GVG0_TETBL

677. cytochrome P450 lanosterol 14-alpha-demethylase (NADP) (arm) (arm_r_0317)
   2 H+ + lanosterol + 3 NADPH + 3 oxygen => pmet_r_0317  (cytoplasm)
   Genes: (I2H4N5_TETBL and I2H173_TETBL) or (I2H4N5_TETBL and I2GXF5_TETBL)

678. cytochrome P450 lanosterol 14-alpha-demethylase (NADP) (No1) (r_0317No1)
   pmet_r_0317 + 8.1699e-05 prot_I2H173 + 8.1699e-05 prot_I2H4N5 => 4,4-dimethyl-5alpha-cholesta-8,14,24-trien-3beta-ol + formate + 4 H2O + 3 NADP(+)  (cytoplasm)
   Genes: I2H4N5_TETBL and I2H173_TETBL

679. C-14 sterol reductase (r_0231), EC 1.3.1.70
   4,4-dimethyl-5alpha-cholesta-8,14,24-trien-3beta-ol + H+ + NADPH => 14-demethyllanosterol + NADP(+)  (cytoplasm)
   Genes: I2GZU6_TETBL

680. cytochrome P450 lanosterol 14-alpha-demethylase (NADP) (No2) (r_0317No2)
   pmet_r_0317 + 8.1699e-05 prot_I2H4N5 + 8.1699e-05 prot_I2GXF5 => 4,4-dimethyl-5alpha-cholesta-8,14,24-trien-3beta-ol + formate + 4 H2O + 3 NADP(+)  (cytoplasm)
   Genes: I2H4N5_TETBL and I2GXF5_TETBL

681. nucleoside diphosphate kinase (No1) (r_0796No1)
   ATP + dADP + 1.3323e-07 prot_I2GUT2 => ADP + dATP  (cytoplasm)
   Genes: I2GUT2_TETBL

682. nucleoside diphosphate kinase (No1) (r_0797No1)
   ATP + dCDP + 1.3323e-07 prot_I2GUT2 => ADP + dCTP  (cytoplasm)
   Genes: I2GUT2_TETBL

683. nucleoside diphosphate kinase (No1) (r_0798No1)
   ATP + dGDP + 1.3323e-07 prot_I2GUT2 => ADP + dGTP  (cytoplasm)
   Genes: I2GUT2_TETBL

684. nucleoside diphosphate kinase (No1) (r_0799No1)
   ATP + dTDP + 2.0886e-05 prot_I2GUT2 => ADP + dTTP  (cytoplasm)
   Genes: I2GUT2_TETBL

685. nucleoside diphosphate kinase (No1) (r_0800No1)
   ATP + GDP + 1.3323e-07 prot_I2GUT2 => ADP + GTP  (cytoplasm)
   Genes: I2GUT2_TETBL

686. nucleoside diphosphate kinase (No1) (r_0801No1)
   ATP + IDP + 1.3323e-07 prot_I2GUT2 => ADP + ITP  (cytoplasm)
   Genes: I2GUT2_TETBL

687. nucleoside-diphosphate kinase (ATP:UDP) (No1) (r_0811No1)
   ATP + UDP + 1.3323e-07 prot_I2GUT2 => ADP + UTP  (cytoplasm)
   Genes: I2GUT2_TETBL

688. porphobilinogen synthase (No1) (r_0935No1)
   2 5-aminolevulinate + 1.7253e-05 prot_I2H4B4 => H+ + 2 H2O + porphobilinogen  (cytoplasm)
   Genes: I2H4B4_TETBL

689. proline oxidase (NAD) (No1) (r_0940No1)
   FAD [mitochondrion] + L-proline [mitochondrion] + 0.00015319 prot_I2H7Q0 [cytoplasm] => 1-pyrroline-5-carboxylate [mitochondrion] + FADH2 [mitochondrion]
   Genes: I2H7Q0_TETBL

690. protoporphyrinogen oxidase (No1) (r_0942No1)
   3 oxygen [mitochondrion] + 2 protoporphyrinogen [mitochondrion] + 4.6296e-05 prot_I2H3I9 [cytoplasm] => 6 H2O [mitochondrion] + 2 protoporphyrin [mitochondrion]
   Genes: I2H3I9_TETBL

691. ferrochelatase (No1) (r_0436No1)
   iron(2+) [mitochondrion] + protoporphyrin [mitochondrion] + 0.00092593 prot_I2GXA0 [cytoplasm] => ferroheme b [mitochondrion] + 2 H+ [mitochondrion]
   Genes: I2GXA0_TETBL

692. Heme O synthase (No1) (r_0531No1)
   farnesyl diphosphate [mitochondrion] + ferroheme b [mitochondrion] + H2O [mitochondrion] + 8.4175e-05 prot_I2H2M8 [cytoplasm] => diphosphate [mitochondrion] + heme o [mitochondrion]
   Genes: I2H2M8_TETBL

693. purine-nucleoside phosphorylase (No1) (r_0943No1)
   nicotinamide ribose + phosphate + 4.9603e-06 prot_I2H207 + 4.9603e-06 prot_I2H2T7 + 4.9603e-06 prot_I2H5X6 => alpha-D-ribose 1-phosphate(2-) + H+ + nicotinamide  (cytoplasm)
   Genes: I2H2T7_TETBL and I2H207_TETBL and I2H5X6_TETBL

694. pyrroline-5-carboxylate reductase (No1) (r_0957No1)
   1-pyrroline-5-carboxylate + 2 H+ + NADPH + 4.0026e-07 prot_I2H626 => L-proline + NADP(+)  (cytoplasm)
   Genes: I2H626_TETBL

695. S-adenosyl-L-methionine:3-hexaprenyl-4,5-dihydroxylate O-methyltransferase (No1) (r_0985No1)
   3-hexaprenyl-4,5-dihydroxybenzoic acid [mitochondrion] + S-adenosyl-L-methionine [mitochondrion] + 3.9683e-05 prot_I2GVC2 [cytoplasm] + 3.9683e-05 prot_I2GW56 [cytoplasm] + 3.9683e-05 prot_I2GXD5 [cytoplasm] + 3.9683e-05 prot_I2GY73 [cytoplasm] + 3.9683e-05 prot_I2H369 [cytoplasm] + 3.9683e-05 prot_I2H404 [cytoplasm] + 3.9683e-05 prot_I2H7L4 [cytoplasm] => 3-hexaprenyl-4-hydroxy-5-methoxybenzoic acid [mitochondrion] + H+ [mitochondrion] + S-adenosyl-L-homocysteine [mitochondrion]
   Genes: I2H7L4_TETBL and I2GXD5_TETBL and I2GW56_TETBL and I2H404_TETBL and I2H369_TETBL and I2GY73_TETBL and I2GVC2_TETBL

696. tetrahydrofolate aminomethyltransferase (No1) (r_1030No1)
   5,10-methenyl-THF [mitochondrion] + H2O [mitochondrion] + 3.0899e-07 prot_I2H308 [cytoplasm] + 3.0899e-07 prot_I2H426 [cytoplasm] + 3.0899e-07 prot_I2H6V4 [cytoplasm] + 3.0899e-07 prot_I2H784 [cytoplasm] => 5-formyltetrahydrofolic acid [mitochondrion] + H+ [mitochondrion]
   Genes: I2H426_TETBL and I2H784_TETBL and I2H308_TETBL and I2H6V4_TETBL

697. PS decarboxylase (1-16:0, 2-16:1), mitochondrial membrane (No1) (r_2464No1)
   H+ [mitochondrial membrane] + phosphatidyl-L-serine (1-16:0, 2-16:1) [mitochondrial membrane] + 0.0052083 prot_I2GXS6 [cytoplasm] => carbon dioxide [mitochondrial membrane] + phosphatidylethanolamine (1-16:0, 2-16:1) [mitochondrial membrane]
   Genes: I2GXS6_TETBL

698. PS decarboxylase (1-16:1, 2-16:1), mitochondrial membrane (No1) (r_2465No1)
   H+ [mitochondrial membrane] + phosphatidyl-L-serine (1-16:1, 2-16:1) [mitochondrial membrane] + 0.0052083 prot_I2GXS6 [cytoplasm] => carbon dioxide [mitochondrial membrane] + phosphatidylethanolamine (1-16:1, 2-16:1) [mitochondrial membrane]
   Genes: I2GXS6_TETBL

699. PS decarboxylase (1-18:0, 2-16:1), mitochondrial membrane (No1) (r_2466No1)
   H+ [mitochondrial membrane] + phosphatidyl-L-serine (1-18:0, 2-16:1) [mitochondrial membrane] + 0.0052083 prot_I2GXS6 [cytoplasm] => carbon dioxide [mitochondrial membrane] + phosphatidylethanolamine (1-18:0, 2-16:1) [mitochondrial membrane]
   Genes: I2GXS6_TETBL

700. PS decarboxylase (1-18:1, 2-16:1), mitochondrial membrane (No1) (r_2467No1)
   H+ [mitochondrial membrane] + phosphatidyl-L-serine (1-18:1, 2-16:1) [mitochondrial membrane] + 0.0052083 prot_I2GXS6 [cytoplasm] => carbon dioxide [mitochondrial membrane] + phosphatidylethanolamine (1-18:1, 2-16:1) [mitochondrial membrane]
   Genes: I2GXS6_TETBL

701. PS decarboxylase (1-16:0, 2-18:1), mitochondrial membrane (No1) (r_2468No1)
   H+ [mitochondrial membrane] + phosphatidyl-L-serine (1-16:0, 2-18:1) [mitochondrial membrane] + 0.0052083 prot_I2GXS6 [cytoplasm] => carbon dioxide [mitochondrial membrane] + phosphatidylethanolamine (1-16:0, 2-18:1) [mitochondrial membrane]
   Genes: I2GXS6_TETBL

702. PS decarboxylase (1-16:1, 2-18:1), mitochondrial membrane (No1) (r_2469No1)
   H+ [mitochondrial membrane] + phosphatidyl-L-serine (1-16:1, 2-18:1) [mitochondrial membrane] + 0.0052083 prot_I2GXS6 [cytoplasm] => carbon dioxide [mitochondrial membrane] + phosphatidylethanolamine (1-16:1, 2-18:1) [mitochondrial membrane]
   Genes: I2GXS6_TETBL

703. PS decarboxylase (1-18:0, 2-18:1), mitochondrial membrane (No1) (r_2470No1)
   H+ [mitochondrial membrane] + phosphatidyl-L-serine (1-18:0, 2-18:1) [mitochondrial membrane] + 0.0052083 prot_I2GXS6 [cytoplasm] => carbon dioxide [mitochondrial membrane] + phosphatidylethanolamine (1-18:0, 2-18:1) [mitochondrial membrane]
   Genes: I2GXS6_TETBL

704. PS decarboxylase (1-18:1, 2-18:1), mitochondrial membrane (No1) (r_2471No1)
   H+ [mitochondrial membrane] + phosphatidyl-L-serine (1-18:1, 2-18:1) [mitochondrial membrane] + 0.0052083 prot_I2GXS6 [cytoplasm] => carbon dioxide [mitochondrial membrane] + phosphatidylethanolamine (1-18:1, 2-18:1) [mitochondrial membrane]
   Genes: I2GXS6_TETBL

705. PS decarboxylase (1-16:0, 2-16:1), Golgi membrane (No1) (r_2472No1)
   phosphatidyl-L-serine (1-16:0, 2-16:1) [Golgi membrane] + H+ [Golgi membrane] + 0.0052083 prot_I2H804 [cytoplasm] => carbon dioxide [Golgi membrane] + phosphatidylethanolamine (1-16:0, 2-16:1) [Golgi membrane]
   Genes: I2H804_TETBL

706. PS decarboxylase (1-16:1, 2-16:1), Golgi membrane (No1) (r_2473No1)
   H+ [Golgi membrane] + phosphatidyl-L-serine (1-16:1, 2-16:1) [Golgi membrane] + 0.0052083 prot_I2H804 [cytoplasm] => carbon dioxide [Golgi membrane] + phosphatidylethanolamine (1-16:1, 2-16:1) [Golgi membrane]
   Genes: I2H804_TETBL

707. PS decarboxylase (1-18:0, 2-16:1), Golgi membrane (No1) (r_2474No1)
   H+ [Golgi membrane] + phosphatidyl-L-serine (1-18:0, 2-16:1) [Golgi membrane] + 0.0052083 prot_I2H804 [cytoplasm] => carbon dioxide [Golgi membrane] + phosphatidylethanolamine (1-18:0, 2-16:1) [Golgi membrane]
   Genes: I2H804_TETBL

708. PS decarboxylase (1-18:1, 2-16:1), Golgi membrane (No1) (r_2475No1)
   H+ [Golgi membrane] + phosphatidyl-L-serine (1-18:1, 2-16:1) [Golgi membrane] + 0.0052083 prot_I2H804 [cytoplasm] => carbon dioxide [Golgi membrane] + phosphatidylethanolamine (1-18:1, 2-16:1) [Golgi membrane]
   Genes: I2H804_TETBL

709. PS decarboxylase (1-16:0, 2-18:1), Golgi membrane (No1) (r_2476No1)
   H+ [Golgi membrane] + phosphatidyl-L-serine (1-16:0, 2-18:1) [Golgi membrane] + 0.0052083 prot_I2H804 [cytoplasm] => carbon dioxide [Golgi membrane] + phosphatidylethanolamine (1-16:0, 2-18:1) [Golgi membrane]
   Genes: I2H804_TETBL

710. PS decarboxylase (1-16:1, 2-18:1), Golgi membrane (No1) (r_2477No1)
   H+ [Golgi membrane] + phosphatidyl-L-serine (1-16:1, 2-18:1) [Golgi membrane] + 0.0052083 prot_I2H804 [cytoplasm] => carbon dioxide [Golgi membrane] + phosphatidylethanolamine (1-16:1, 2-18:1) [Golgi membrane]
   Genes: I2H804_TETBL

711. PS decarboxylase (1-18:0, 2-18:1), Golgi membrane (No1) (r_2478No1)
   H+ [Golgi membrane] + phosphatidyl-L-serine (1-18:0, 2-18:1) [Golgi membrane] + 0.0052083 prot_I2H804 [cytoplasm] => carbon dioxide [Golgi membrane] + phosphatidylethanolamine (1-18:0, 2-18:1) [Golgi membrane]
   Genes: I2H804_TETBL

712. PS decarboxylase (1-18:1, 2-18:1), Golgi membrane (No1) (r_2479No1)
   H+ [Golgi membrane] + phosphatidyl-L-serine (1-18:1, 2-18:1) [Golgi membrane] + 0.0052083 prot_I2H804 [cytoplasm] => carbon dioxide [Golgi membrane] + phosphatidylethanolamine (1-18:1, 2-18:1) [Golgi membrane]
   Genes: I2H804_TETBL

713. PS decarboxylase (1-16:0, 2-16:1), vacuolar membrane (No1) (r_2480No1)
   phosphatidyl-L-serine (1-16:0, 2-16:1) [vacuolar membrane] + H+ [vacuolar membrane] + 0.0052083 prot_I2H804 [cytoplasm] => carbon dioxide [vacuolar membrane] + phosphatidylethanolamine (1-16:0, 2-16:1) [vacuolar membrane]
   Genes: I2H804_TETBL

714. PS decarboxylase (1-16:1, 2-16:1), vacuolar membrane (No1) (r_2481No1)
   H+ [vacuolar membrane] + phosphatidyl-L-serine (1-16:1, 2-16:1) [vacuolar membrane] + 0.0052083 prot_I2H804 [cytoplasm] => carbon dioxide [vacuolar membrane] + phosphatidylethanolamine (1-16:1, 2-16:1) [vacuolar membrane]
   Genes: I2H804_TETBL

715. PS decarboxylase (1-18:0, 2-16:1), vacuolar membrane (No1) (r_2482No1)
   H+ [vacuolar membrane] + phosphatidyl-L-serine (1-18:0, 2-16:1) [vacuolar membrane] + 0.0052083 prot_I2H804 [cytoplasm] => carbon dioxide [vacuolar membrane] + phosphatidylethanolamine (1-18:0, 2-16:1) [vacuolar membrane]
   Genes: I2H804_TETBL

716. PS decarboxylase (1-18:1, 2-16:1), vacuolar membrane (No1) (r_2483No1)
   H+ [vacuolar membrane] + phosphatidyl-L-serine (1-18:1, 2-16:1) [vacuolar membrane] + 0.0052083 prot_I2H804 [cytoplasm] => carbon dioxide [vacuolar membrane] + phosphatidylethanolamine (1-18:1, 2-16:1) [vacuolar membrane]
   Genes: I2H804_TETBL

717. PS decarboxylase (1-16:0, 2-18:1), vacuolar membrane (No1) (r_2484No1)
   H+ [vacuolar membrane] + phosphatidyl-L-serine (1-16:0, 2-18:1) [vacuolar membrane] + 0.0052083 prot_I2H804 [cytoplasm] => carbon dioxide [vacuolar membrane] + phosphatidylethanolamine (1-16:0, 2-18:1) [vacuolar membrane]
   Genes: I2H804_TETBL

718. PS decarboxylase (1-16:1, 2-18:1), vacuolar membrane (No1) (r_2485No1)
   H+ [vacuolar membrane] + phosphatidyl-L-serine (1-16:1, 2-18:1) [vacuolar membrane] + 0.0052083 prot_I2H804 [cytoplasm] => carbon dioxide [vacuolar membrane] + phosphatidylethanolamine (1-16:1, 2-18:1) [vacuolar membrane]
   Genes: I2H804_TETBL

719. PS decarboxylase (1-18:0, 2-18:1), vacuolar membrane (No1) (r_2486No1)
   H+ [vacuolar membrane] + phosphatidyl-L-serine (1-18:0, 2-18:1) [vacuolar membrane] + 0.0052083 prot_I2H804 [cytoplasm] => carbon dioxide [vacuolar membrane] + phosphatidylethanolamine (1-18:0, 2-18:1) [vacuolar membrane]
   Genes: I2H804_TETBL

720. PS decarboxylase (1-18:1, 2-18:1), vacuolar membrane (No1) (r_2487No1)
   H+ [vacuolar membrane] + phosphatidyl-L-serine (1-18:1, 2-18:1) [vacuolar membrane] + 0.0052083 prot_I2H804 [cytoplasm] => carbon dioxide [vacuolar membrane] + phosphatidylethanolamine (1-18:1, 2-18:1) [vacuolar membrane]
   Genes: I2H804_TETBL

721. PC phospholipase D (1-16:0, 2-16:1), cell envelope (No1) (r_3104No1)
   phosphatidylcholine (1-16:0, 2-16:1) [cell envelope] + H2O [cell envelope] + 0.00029869 prot_I2H880 [cytoplasm] => choline [cell envelope] + H+ [cell envelope] + phosphatidate (1-16:0, 2-16:1) [cell envelope]
   Genes: I2H880_TETBL

722. PC phospholipase D (1-16:1, 2-16:1), cell envelope (No1) (r_3105No1)
   H2O [cell envelope] + phosphatidylcholine (1-16:1, 2-16:1) [cell envelope] + 0.00029869 prot_I2H880 [cytoplasm] => choline [cell envelope] + H+ [cell envelope] + phosphatidate (1-16:1, 2-16:1) [cell envelope]
   Genes: I2H880_TETBL

723. PC phospholipase D (1-18:0, 2-16:1), cell envelope (No1) (r_3106No1)
   H2O [cell envelope] + phosphatidylcholine (1-18:0, 2-16:1) [cell envelope] + 0.00029869 prot_I2H880 [cytoplasm] => choline [cell envelope] + H+ [cell envelope] + phosphatidate (1-18:0, 2-16:1) [cell envelope]
   Genes: I2H880_TETBL

724. PC phospholipase D (1-18:1, 2-16:1), cell envelope (No1) (r_3107No1)
   H2O [cell envelope] + phosphatidylcholine (1-18:1, 2-16:1) [cell envelope] + 0.00029869 prot_I2H880 [cytoplasm] => choline [cell envelope] + H+ [cell envelope] + phosphatidate (1-18:1, 2-16:1) [cell envelope]
   Genes: I2H880_TETBL

725. PC phospholipase D (1-16:0, 2-18:1), cell envelope (No1) (r_3108No1)
   H2O [cell envelope] + phosphatidylcholine (1-16:0, 2-18:1) [cell envelope] + 0.00029869 prot_I2H880 [cytoplasm] => choline [cell envelope] + H+ [cell envelope] + phosphatidate (1-16:0, 2-18:1) [cell envelope]
   Genes: I2H880_TETBL

726. PC phospholipase D (1-16:1, 2-18:1), cell envelope (No1) (r_3109No1)
   H2O [cell envelope] + phosphatidylcholine (1-16:1, 2-18:1) [cell envelope] + 0.00029869 prot_I2H880 [cytoplasm] => choline [cell envelope] + H+ [cell envelope] + phosphatidate (1-16:1, 2-18:1) [cell envelope]
   Genes: I2H880_TETBL

727. PC phospholipase D (1-18:0, 2-18:1), cell envelope (No1) (r_3110No1)
   H2O [cell envelope] + phosphatidylcholine (1-18:0, 2-18:1) [cell envelope] + 0.00029869 prot_I2H880 [cytoplasm] => choline [cell envelope] + H+ [cell envelope] + phosphatidate (1-18:0, 2-18:1) [cell envelope]
   Genes: I2H880_TETBL

728. PC phospholipase D (1-18:1, 2-18:1), cell envelope (No1) (r_3111No1)
   H2O [cell envelope] + phosphatidylcholine (1-18:1, 2-18:1) [cell envelope] + 0.00029869 prot_I2H880 [cytoplasm] => choline [cell envelope] + H+ [cell envelope] + phosphatidate (1-18:1, 2-18:1) [cell envelope]
   Genes: I2H880_TETBL

729. adenylate kinase (GTP) (reversible) (No1) (r_0150_REVNo1)
   ADP [mitochondrion] + GDP [mitochondrion] + 2.3742e-06 prot_I2H6B7 [cytoplasm] => AMP [mitochondrion] + GTP [mitochondrion]
   Genes: I2H6B7_TETBL

730. isocitrate lyase (r_0662), EC 4.1.3.1, 4.1.3.30
   isocitrate => glyoxylate + succinate  (cytoplasm)
   Genes: I2H1L0_TETBL

731. UDPglucose 4-epimerase (r_1070), EC 5.1.3.2, 5.1.3.3
   UDP-D-glucose => UDP-D-galactose  (cytoplasm)
   Genes: I2H8Y0_TETBL

732. UDPglucose 4-epimerase (reversible) (r_1070_REV), EC 5.1.3.2, 5.1.3.3
   UDP-D-galactose => UDP-D-glucose  (cytoplasm)
   Genes: I2H8Y0_TETBL

733. trans-2-enoyl-CoA reductase (n-C14:0CoA) (r_2175), EC 1.3.1.93
   H+ + NADPH + trans-tetradec-2-enoyl-CoA => myristoyl-CoA + NADP(+)  (endoplasmic reticulum membrane)
   Genes: I2GY07_TETBL

734. trans-2-enoyl-CoA reductase (n-C16:0CoA) (r_2176), EC 1.3.1.93
   H+ + NADPH + trans-hexadec-2-enoyl-CoA => palmitoyl-CoA + NADP(+)  (endoplasmic reticulum membrane)
   Genes: I2GY07_TETBL

735. glycerol-3-phosphate acyltransferase (16:0), ER membrane (r_2308), EC 2.3.1.15, 2.3.1.42
   palmitoyl-CoA + glycerol 3-phosphate => coenzyme A + 1-acyl-sn-glycerol 3-phosphate (16:0)  (endoplasmic reticulum membrane)
   Genes: I2H1G5_TETBL or I2H9N7_TETBL

736. 1-acyl-sn-glycerol-3-phosphate acyltransferase (1-16:0, 2-16:1), ER membrane (r_2332), EC 2.3.1.23, 2.3.1.51
   palmitoleoyl-CoA(4-) + 1-acyl-sn-glycerol 3-phosphate (16:0) => coenzyme A + phosphatidate (1-16:0, 2-16:1)  (endoplasmic reticulum membrane)
   Genes: I2GX99_TETBL

737. 1-acyl-sn-glycerol-3-phosphate acyltransferase (1-16:0, 2-18:1), ER membrane (arm) (arm_r_2333)
   oleoyl-CoA + 1-acyl-sn-glycerol 3-phosphate (16:0) => pmet_r_2333  (endoplasmic reticulum membrane)
   Genes: I2GWV3_TETBL or I2GX99_TETBL

738. 1-acyl-sn-glycerol-3-phosphate acyltransferase (1-16:0, 2-18:1), ER membrane (No1) (r_2333No1)
   pmet_r_2333 [endoplasmic reticulum membrane] + 0.0037037 prot_I2GWV3 [cytoplasm] => coenzyme A [endoplasmic reticulum membrane] + phosphatidate (1-16:0, 2-18:1) [endoplasmic reticulum membrane]
   Genes: I2GWV3_TETBL

739. 1-acyl-sn-glycerol-3-phosphate acyltransferase (1-16:0, 2-18:1), ER membrane (No2) (r_2333No2)
   pmet_r_2333 [endoplasmic reticulum membrane] + 0.0037037 prot_I2GX99 [cytoplasm] => coenzyme A [endoplasmic reticulum membrane] + phosphatidate (1-16:0, 2-18:1) [endoplasmic reticulum membrane]
   Genes: I2GX99_TETBL

740. dihydroxyacetone phosphate acyltransferase (16:0), ER membrane (r_2312), EC 2.3.1.15, 2.3.1.42
   palmitoyl-CoA + dihydroxyacetone phosphate => coenzyme A + acylglycerone phosphate (16:0)  (endoplasmic reticulum membrane)
   Genes: I2H1G5_TETBL or I2H9N7_TETBL

741. elongase II (3-oxooctadecanoyl-CoA) (No1) (r_2156No1)
   malonyl-CoA [endoplasmic reticulum membrane] + H+ [endoplasmic reticulum membrane] + palmitoyl-CoA [endoplasmic reticulum membrane] + 3.8052e-05 prot_I2H9R8 [cytoplasm] => carbon dioxide [endoplasmic reticulum membrane] + coenzyme A [endoplasmic reticulum membrane] + 3-oxooctadecanoyl-CoA [endoplasmic reticulum membrane]
   Genes: I2H9R8_TETBL

742. trans-2-enoyl-CoA reductase (n-C18:0CoA) (r_2177), EC 1.3.1.93
   H+ + NADPH + trans-octadec-2-enoyl-CoA => stearoyl-CoA + NADP(+)  (endoplasmic reticulum membrane)
   Genes: I2GY07_TETBL